Organism: Cryoendolithus antarcticus. Proteins placed by automatic annotation (unreviewed entries).

Sub-pathway: (R,R)-butane-2,3-diol from pyruvate
Step 2 of 3: acetolactate decarboxylase (EC 4.1.1.5). Genes: B0A48_12398 (A0A1V8SRW4), B0A48_10864 (A0A1V8SYL9), B0A48_08848 (A0A1V8T4I1), B0A48_08217 (A0A1V8T559), B0A48_04533 (A0A1V8TFL7), B0A48_03462 (A0A1V8TK30)
  (2S)-2-acetolactate + H(+) = (R)-acetoin + CO2 [RHEA:21580]

Pathway: (R,R)-butane-2,3-diol biosynthesis (polyol metabolism) in Cryoendolithus antarcticus.
